Organism: Amborella trichopoda
Source: MapMan bin assignment (PLAZA 5.0)

Genes assigned to this bin (1):
- ATR0787G210

MapMan bin: Cell cycle organisation > organellar DNA replication > genome stability maintenance > regulatory factor (MSH1)
Identifier: 13.5.8.5
Parent bin: Cell cycle organisation > organellar DNA replication > genome stability maintenance
